Molybdopterin biosynthesis in Halosolutus gelatinilyticus SQT-29-1

Genome GCF_023028105.1 (Euryarchaeota); 9 of 12 orthologous groups present.

- ModC, ABC-type molybdate transport system, ATPase component (COG4148): MUH00_RS00140 (WP_247001464.1, 238 aa)
- MoaA, GTP 3',8-cyclase MoaA (COG2896; EC 4.1.99.22): MUH00_RS18850 (WP_247001263.1, 328 aa)
  GTP + AH2 + S-adenosyl-L-methionine = (8S)-3',8-cyclo-7,8-dihydroguanosine 5'-triphosphate + 5'-deoxyadenosine + L-methionine + A + H(+)
- MoaC, Molybdenum cofactor biosynthesis enzyme MoaC (COG0315; EC 4.6.1.17): MUH00_RS01055 (WP_247001804.1, 165 aa)
  (8S)-3',8-cyclo-7,8-dihydroguanosine 5'-triphosphate = cyclic pyranopterin phosphate + diphosphate
- MoaE, Molybdopterin synthase catalytic subunit MoaE (COG0314; EC 2.8.1.12): MUH00_RS05635 (WP_247002885.1, 277 aa)
  2 [molybdopterin-synthase sulfur-carrier protein]-C-terminal-Gly-aminoethanethioate + cyclic pyranopterin phosphate + H2O = molybdopterin + 2 [molybdopterin-synthase sulfur-carrier protein]-C-terminal Gly-Gly + 2 H(+)
- MoaD, Molybdopterin synthase sulfur carrier subunit MoaD (COG1977; EC 2.8.1.12): MUH00_RS11275 (WP_246998557.1, 94 aa), MUH00_RS11790 (WP_246998761.1, 96 aa), MUH00_RS17685 (WP_247000844.1, 93 aa), MUH00_RS20590 (WP_247004153.1, 121 aa)
  2 [molybdopterin-synthase sulfur-carrier protein]-C-terminal-Gly-aminoethanethioate + cyclic pyranopterin phosphate + H2O = molybdopterin + 2 [molybdopterin-synthase sulfur-carrier protein]-C-terminal Gly-Gly + 2 H(+)
- MobA, Molybdopterin-guanine dinucleotide biosynthesis protein A (COG0746; EC 2.7.7.77): MUH00_RS17975 (WP_247000960.1, 208 aa)
  Mo-molybdopterin + GTP + H(+) = Mo-molybdopterin guanine dinucleotide + diphosphate
- ThiF, Molybdopterin biosynthesis adenylyltransferase (COG0476; EC 2.7.7.80): MUH00_RS04875 (WP_247002642.1, 294 aa)
  [molybdopterin-synthase sulfur-carrier protein]-C-terminal Gly-Gly + ATP + H(+) = [molybdopterin-synthase sulfur-carrier protein]-C-terminal Gly-Gly-AMP + diphosphate
- MoeA, Molybdopterin Mo-transferase (COG0303; EC 2.10.1.1): MUH00_RS03860 (WP_247002452.1, 641 aa), MUH00_RS03870 (WP_247002454.1, 431 aa)
  adenylyl-molybdopterin + molybdate = Mo-molybdopterin + AMP + H(+)
- MoaB, Molybdopterin adenylyltransferase MoaB/MogA (COG0521; EC 2.7.7.75): MUH00_RS09355 (WP_247003824.1, 194 aa), MUH00_RS12025 (WP_246998834.1, 190 aa)
  molybdopterin + ATP + H(+) = adenylyl-molybdopterin + diphosphate
Not found in this genome: ModA (COG0725), ModB (COG4149), MobB (COG1763)
